Lipoprotein biosynthesis (N-acyl transfer) in Bradyrhizobium hipponense

Class: Protein modification. Proteins placed by automatic annotation (unreviewed entries).

Member: apolipoprotein N-acyltransferase (EC 2.3.1.269). Genes: lnt (FXV83_19610, A0A5S4YNL1)
  N-terminal S-1,2-diacyl-sn-glyceryl-L-cysteinyl-[lipoprotein] + a glycerophospholipid = N-acyl-S-1,2-diacyl-sn-glyceryl-L-cysteinyl-[lipoprotein] + a 2-acyl-sn-glycero-3-phospholipid + H(+) [RHEA:48228]
